# Aminobenzoate degradation - Kluyvera sp. CRP
KEGG pathway klu00627
Organism: Kluyvera sp. CRP (Prokaryotes > Bacteria > Enterobacteria > Kluyvera)
The steps and any description are KEGG's general ones. This genome's genes are matched to them by orthology.
Class: Metabolism > Xenobiotics biodegradation and metabolism

Reactions:
* Benzoyl phosphate => Benzoate. Benzoyl phosphate + H2O <=> Benzoate + Orthophosphate (R01421, EC 3.6.1.7). Catalysed by acylphosphatase: yccX (K7B04_13720).
* 4-Hydroxybenzaldehyde => 4-Hydroxybenzoate. 4-Hydroxybenzaldehyde + NAD+ + H2O <=> 4-Hydroxybenzoate + NADH + H+ (R01293, EC 1.2.1.28). Catalysed by benzaldehyde dehydrogenase (NAD): K7B04_16990.
* Benzaldehyde => Benzoate. Benzaldehyde + NAD+ + H2O <=> Benzoate + NADH + H+ (R01419, EC 1.2.1.28). Catalysed by benzaldehyde dehydrogenase (NAD): K7B04_16990.
* Phenol => 4-Hydroxybenzoate. 4-Hydroxybenzoate <=> Phenol + CO2 (R01238, EC 4.1.1.61). Catalysed by vanillate/4-hydroxybenzoate decarboxylase subunit C: K7B04_10080; flavin prenyltransferase: K7B04_22270, K7B04_10075; vanillate/4-hydroxybenzoate decarboxylase subunit D: K7B04_10085.
* Nitrobenzene => Catechol. Nitrobenzene + Oxygen + NADH + H+ <=> Catechol + Nitrite + NAD+ (R07706, EC 1.14.12.23). Catalysed by naphthalene 1,2-dioxygenase ferredoxin component: K7B04_17415; naphthalene 1,2-dioxygenase ferredoxin reductase component: K7B04_17400.
* Crotonoyl-CoA => (S)-3-Hydroxybutanoyl-CoA. (S)-3-Hydroxybutanoyl-CoA <=> Crotonoyl-CoA + H2O (R03026, EC 4.2.1.17). Catalysed by enoyl-CoA hydratase: K7B04_17180.
* Benzamide => Benzoate. Benzamide + H2O <=> Benzoate + Ammonia (R05590, EC 3.5.1.4). Catalysed by amidase: K7B04_19215.
* Gallate => 1,2,3-Trihydroxybenzene. Gallate <=> 1,2,3-Trihydroxybenzene + CO2 (R03247, EC 4.1.1.59). Catalysed by gallate decarboxylase subunit C: K7B04_15725.
* Gallate => (1E)-4-Oxobut-1-ene-1,2,4-tricarboxylate. Gallate + Oxygen <=> (1E)-4-Oxobut-1-ene-1,2,4-tricarboxylate (R09565, EC 1.13.11.57). Catalysed by gallate dioxygenase: K7B04_17475.

Compounds on the reference map, across all species:
Catechol; Anthranilate; Phenol; 4-Hydroxybenzoate; Benzoate; 2,3-Dihydroxybenzoate; 3,4-Dihydroxybenzoate; Benzaldehyde; Aniline; p-Benzoquinone; Benzoyl-CoA; Hydroquinone; 4-Aminobenzoate; 3-Hydroxyanthranilate; 4-Hydroxybenzaldehyde; 4-Hydroxy-3-methoxy-benzaldehyde; 4-Nitrophenol; Crotonoyl-CoA; 1,2,3-Trihydroxybenzene; (S)-3-Hydroxybutanoyl-CoA; Gallate; o-Methoxyphenol; (R)-Mandelate; (S)-Mandelate; 2-Aminophenol; alpha-Oxo-benzeneacetic acid; Phloroglucinol; 2-Maleylacetate; 4-Nitrocatechol; Anthraniloyl-CoA; 4-Hydroxyaniline; Hydroxylaminobenzene; Phenolic phosphate; Benzene-1,2,4-triol; 4-Hydroxybenzoyl-CoA; (S)-4-Hydroxymandelate; 4-Nitrophenyl phosphate; 4-Hydroxyphenylglyoxylate; 2-Pyrone-4,6-dicarboxylate; 2-Aminomuconate semialdehyde; (1E)-4-Oxobut-1-ene-1,2,4-tricarboxylate; 4-Carboxy-2-hydroxymuconate semialdehyde; 2-Amino-5-oxocyclohex-1-enecarbonyl-CoA; 3-O-Methylgallate; Benzoyl phosphate; Vanillyl alcohol; 4-Aminobenzenesulfonate; Terephthalate; Parathion; Aminoparathion; Paraoxon; Diethylthiophosphoric acid; Diethylphosphoric acid; Vanillate; 4-Carboxy-4'-sulfoazobenzene; 4-Sulfocatechol; 3-Sulfomuconate; 4-Sulfolactone; Dihydrophloroglucinol; Nitrobenzene; Nitrosobenzene; 2-Hydroxy-1,4-benzoquinone; (R)-Mandelamide; 1,4-Cyclohexanedione; Benzonitrile; Benzamide; Syringic acid; 3-Nitrophenol; 3-Hydroxyaminophenol; Aminohydroquinone; Phenylboronic acid; o-Nitrobenzoate; o-Hydroxylaminobenzoate; Cyclopropanecarboxylate; Cyclopropanecarboxyl-CoA; 3-Hydroxy-5-oxohexanoate; 3-Hydroxy-5-oxohexanoyl-CoA; Thiobenzamide; Thiobenzamide S-oxide; Thiobenzamide S,S-dioxide; 5-Carboxyvanillic acid; 4-Carboxy-2-hydroxy-6-methoxy-6-oxohexa-2,4-dienoate; 5,5'-Dehydrodivanillate; 2,2',3-Trihydroxy-3'-methoxy-5,5'-dicarboxybiphenyl; 4-[2-(5-Carboxy-2-hydroxy-3-methoxyphenyl)-2-oxoethylidene]-2-hydroxy-2-pentenedioate; 4-Aminocatechol

Related pathways:
* Chlorocyclohexane and chlorobenzene degradation; Benzoate degradation; Tryptophan metabolism
